Organism: Allium sativum
Source: MapMan bin assignment (PLAZA 5.0)

Genes assigned to this bin (26):
Asa0G00258, Asa0G00705, Asa0G00706, Asa0G01773, Asa2G00164, Asa2G01393, Asa2G02078, Asa2G02524, Asa3G01194, Asa3G01788, Asa3G04466, Asa4G03980, Asa4G03981, Asa5G05627, Asa7G00021, Asa7G00288, Asa7G00420, Asa7G00421, Asa7G01558, Asa7G01561, Asa7G02146, Asa7G02147, Asa7G06575, Asa7G06994, Asa8G00241,
Asa8G00242

MapMan bin: Solute transport > channels > MIP family > plasma membrane intrinsic protein (PIP)
Identifier: 24.3.1.2
Parent bin: Solute transport > channels > MIP family
